Isopentenyl diphosphate biosynthesis via DXP pathway in Enterococcus ureasiticus

Class: Isoprenoid biosynthesis. Proteins placed by automatic annotation (unreviewed entries).

Sub-pathway: isopentenyl diphosphate from 1-deoxy-D-xylulose 5-phosphate
Step 1 of 6: 1-deoxy-D-xylulose-5-phosphate reductoisomerase (EC 1.1.1.267). Genes: dxr (BCR21_01875, A0A1E5GM45)
  2-C-methyl-D-erythritol 4-phosphate + NADP(+) = 1-deoxy-D-xylulose 5-phosphate + NADPH + H(+) [RHEA:13717]
Step 2 of 6: 2-C-methyl-D-erythritol 4-phosphate cytidylyltransferase (EC 2.7.7.60). Genes: ispD (BCR21_13150, A0A1E5GC61)
  2-C-methyl-D-erythritol 4-phosphate + CTP + H(+) = 4-CDP-2-C-methyl-D-erythritol + diphosphate [RHEA:13429]
Step 3 of 6: 4-(cytidine 5'-diphospho)-2-C-methyl-D-erythritol kinase (EC 2.7.1.148). Genes: ispE (BCR21_13100, A0A1E5GC52)
  4-CDP-2-C-methyl-D-erythritol + ATP = 4-CDP-2-C-methyl-D-erythritol 2-phosphate + ADP + H(+) [RHEA:18437]
Step 4 of 6: 2-C-methyl-D-erythritol 2,4-cyclodiphosphate synthase (EC 4.6.1.12). Genes: ispF (BCR21_13145, A0A1E5GCC3)
  4-CDP-2-C-methyl-D-erythritol 2-phosphate = 2-C-methyl-D-erythritol 2,4-cyclic diphosphate + CMP [RHEA:23864]
Step 5 of 6: (E)-4-hydroxy-3-methylbut-2-enyl-diphosphate synthase (flavodoxin) (EC 1.17.7.3). Genes: ispG (BCR21_05940, A0A1E5GGK8)
  (2E)-4-hydroxy-3-methylbut-2-enyl diphosphate + oxidized [flavodoxin] + H2O + 2 H(+) = 2-C-methyl-D-erythritol 2,4-cyclic diphosphate + reduced [flavodoxin] [RHEA:43604]
Step 6 of 6: 4-hydroxy-3-methylbut-2-enyl diphosphate reductase (EC 1.17.7.4). Genes: ispH (BCR21_01215, A0A1E5GLR0)
  isopentenyl diphosphate + 2 oxidized [2Fe-2S]-[ferredoxin] + H2O = (2E)-4-hydroxy-3-methylbut-2-enyl diphosphate + 2 reduced [2Fe-2S]-[ferredoxin] + 2 H(+) [RHEA:24488]
  dimethylallyl diphosphate + 2 oxidized [2Fe-2S]-[ferredoxin] + H2O = (2E)-4-hydroxy-3-methylbut-2-enyl diphosphate + 2 reduced [2Fe-2S]-[ferredoxin] + 2 H(+) [RHEA:24825]
